# Gorai.006G066700 targets

Organism: Gossypium raimondii
Source: PlantRegMap
Method: promoter scan with the factor's binding motif, no further support

Genes with the motif in their promoter (323):
Gorai.001G009500, Gorai.001G018200, Gorai.001G025000, Gorai.001G035600, Gorai.001G056500, Gorai.001G058800, Gorai.001G063800, Gorai.001G083200, Gorai.001G085300, Gorai.001G095500, Gorai.001G112800, Gorai.001G119700, Gorai.001G144600, Gorai.001G156300, Gorai.001G175500, Gorai.001G180700, Gorai.001G180900, Gorai.001G184600, Gorai.001G193900, Gorai.001G199500, Gorai.001G224100, Gorai.001G225500, Gorai.001G240900, Gorai.001G247900, Gorai.002G005400,
Gorai.002G030700, Gorai.002G038600, Gorai.002G051700, Gorai.002G058400, Gorai.002G091100, Gorai.002G115400, Gorai.002G116900, Gorai.002G120300, Gorai.002G123400, Gorai.002G124500, Gorai.002G154700, Gorai.002G183300, Gorai.002G205700, Gorai.002G207100, Gorai.002G217400, Gorai.002G219400, Gorai.002G220600, Gorai.002G227500, Gorai.002G232200, Gorai.002G247400, Gorai.002G251500, Gorai.002G264300, Gorai.003G008100, Gorai.003G012400, Gorai.003G040800,
Gorai.003G052400, Gorai.003G069200, Gorai.003G080300, Gorai.003G089000, Gorai.003G103300, Gorai.003G116000, Gorai.003G155700, Gorai.003G157100, Gorai.003G157600, Gorai.003G160800, Gorai.003G163900, Gorai.003G183900, Gorai.004G009800, Gorai.004G031800, Gorai.004G037500, Gorai.004G045400, Gorai.004G053400, Gorai.004G081500, Gorai.004G083800, Gorai.004G113400, Gorai.004G139800, Gorai.004G140900, Gorai.004G150400, Gorai.004G151700, Gorai.004G159700,
Gorai.004G165800, Gorai.004G172800, Gorai.004G173300, Gorai.004G177100, Gorai.004G183900, Gorai.004G196500, Gorai.004G210300, Gorai.004G230100, Gorai.004G243800, Gorai.004G266000, Gorai.004G267700, Gorai.004G269300, Gorai.004G275400, Gorai.004G282300, Gorai.004G287600, Gorai.004G288700, Gorai.004G289000, Gorai.005G001900, Gorai.005G027500, Gorai.005G030000, Gorai.005G030300, Gorai.005G037500, Gorai.005G043100, Gorai.005G098500, Gorai.005G107100,
Gorai.005G107200, Gorai.005G156600, Gorai.005G158000, Gorai.005G159100, Gorai.005G166800, Gorai.005G170900, Gorai.005G175000, Gorai.005G178400, Gorai.005G199300, Gorai.005G204700, Gorai.005G207500, Gorai.005G217900, Gorai.005G223800, Gorai.005G227100, Gorai.005G240500, Gorai.005G252500, Gorai.005G254600, Gorai.005G267200, Gorai.006G010300, Gorai.006G024700, Gorai.006G027700, Gorai.006G038600, Gorai.006G097200, Gorai.006G098900, Gorai.006G113000,
Gorai.006G124000, Gorai.006G139100, Gorai.006G145900, Gorai.006G150200, Gorai.006G175000, Gorai.006G196700, Gorai.006G203600, Gorai.006G225000, Gorai.006G236700, Gorai.006G241000, Gorai.006G251600, Gorai.006G271300, Gorai.007G034000, Gorai.007G035500, Gorai.007G040500, Gorai.007G047500, Gorai.007G053800, Gorai.007G071000, Gorai.007G080300, Gorai.007G088600, Gorai.007G112700, Gorai.007G119900, Gorai.007G120800, Gorai.007G121200, Gorai.007G130800,
Gorai.007G172200, Gorai.007G175900, Gorai.007G180900, Gorai.007G232600, Gorai.007G248600, Gorai.007G271100, Gorai.007G275500, Gorai.007G285900, Gorai.007G292900, Gorai.007G303300, Gorai.007G311700, Gorai.007G314400, Gorai.007G315500, Gorai.007G324700, Gorai.007G330900, Gorai.007G345700, Gorai.007G350100, Gorai.007G352400, Gorai.007G354900, Gorai.007G363300, Gorai.007G375200, Gorai.008G013300, Gorai.008G029000, Gorai.008G057800, Gorai.008G063100,
Gorai.008G076100, Gorai.008G111300, Gorai.008G112900, Gorai.008G115200, Gorai.008G121500, Gorai.008G129500, Gorai.008G135900, Gorai.008G137900, Gorai.008G145400, Gorai.008G145800, Gorai.008G149000, Gorai.008G150600, Gorai.008G157600, Gorai.008G175300, Gorai.008G179100, Gorai.008G191700, Gorai.008G205700, Gorai.008G207200, Gorai.008G232400, Gorai.008G242700, Gorai.008G248200, Gorai.008G248800, Gorai.008G267900, Gorai.008G269200, Gorai.008G274300,
Gorai.008G279800, Gorai.009G002600, Gorai.009G009100, Gorai.009G022500, Gorai.009G032300, Gorai.009G035200, Gorai.009G035700, Gorai.009G037000, Gorai.009G050300, Gorai.009G078200, Gorai.009G096400, Gorai.009G106200, Gorai.009G112600, Gorai.009G139500, Gorai.009G153500, Gorai.009G184600, Gorai.009G191300, Gorai.009G197500, Gorai.009G205700, Gorai.009G211800, Gorai.009G218600, Gorai.009G230400, Gorai.009G236200, Gorai.009G238000, Gorai.009G241800,
Gorai.009G242600, Gorai.009G276600, Gorai.009G282700, Gorai.009G313100, Gorai.009G330000, Gorai.009G372700, Gorai.009G392600, Gorai.009G417600, Gorai.009G421900, Gorai.009G426500, Gorai.009G432300, Gorai.009G442700, Gorai.009G451600, Gorai.010G007300, Gorai.010G046200, Gorai.010G051200, Gorai.010G055800, Gorai.010G056400, Gorai.010G082100, Gorai.010G108300, Gorai.010G108400, Gorai.010G146600, Gorai.010G155700, Gorai.010G157400, Gorai.010G179100,
Gorai.010G210200, Gorai.010G213400, Gorai.010G216500, Gorai.010G224600, Gorai.010G239000, Gorai.010G243800, Gorai.011G006200, Gorai.011G013900, Gorai.011G015700, Gorai.011G015900, Gorai.011G048500, Gorai.011G055500, Gorai.011G056600, Gorai.011G071500, Gorai.011G075200, Gorai.011G082300, Gorai.011G098000, Gorai.011G114600, Gorai.011G115300, Gorai.011G118700, Gorai.011G151900, Gorai.011G153300, Gorai.011G154200, Gorai.011G161900, Gorai.011G162900,
Gorai.011G173700, Gorai.011G189500, Gorai.011G204300, Gorai.011G212300, Gorai.011G222300, Gorai.011G227900, Gorai.011G256200, Gorai.011G260700, Gorai.011G271600, Gorai.011G289200, Gorai.012G004400, Gorai.012G022300, Gorai.012G043100, Gorai.012G044100, Gorai.012G053700, Gorai.012G062900, Gorai.012G065600, Gorai.012G077100, Gorai.012G083100, Gorai.012G103800, Gorai.012G105400, Gorai.012G124900, Gorai.012G128700, Gorai.012G132100, Gorai.012G153000,
Gorai.012G159900, Gorai.012G160400, Gorai.012G164700, Gorai.012G165000, Gorai.012G165500, Gorai.012G166200, Gorai.012G177000, Gorai.013G002700, Gorai.013G004600, Gorai.013G020700, Gorai.013G029000, Gorai.013G038500, Gorai.013G055600, Gorai.013G084000, Gorai.013G096100, Gorai.013G103800, Gorai.013G146100, Gorai.013G157200, Gorai.013G202000, Gorai.013G212300, Gorai.013G247600, Gorai.013G260000, Gorai.013G270400
